Clusters of the STRING functional association network
Organism: Halobacterium salinarum NRC-1

Signaling, and CheC-like family: hop, htr14, hlx2, kinA2, htr6, htr4, VNG_RS03165, htr18, hrg, cheW2, htr15, cheF2, cheR, cheD, cheC3, cheC1, cheA, cheB, cheY, cheW1, htr13, VNG_RS04665, VNG_RS05360, htr8, cheC2, htr1, sop1, VNG_RS06785, VNG_RS06790, phr1, VNG_RS06810, htr7, htr5, proX, sop2, htr2, htr3, basB, hlx1, VNG_RS07895, VNG_RS08490, VNG_RS09145
Signaling, and CheC-like family: hop, htr14, hlx2, kinA2, htr6, htr18, hrg, cheW2, htr15, cheF2, cheR, cheD, cheC3, cheC1, cheA, cheB, cheY, cheW1, htr13, VNG_RS04665, VNG_RS05360, htr8, cheC2, htr1, sop1, htr5, proX, sop2, htr2, htr3, basB, hlx1, VNG_RS07895, VNG_RS08490, VNG_RS09145
Bacterial chemotaxis, and Retinal protein: hop, htr14, htr6, htr18, cheW2, htr15, cheF2, cheR, cheD, cheC3, cheC1, cheA, cheB, cheY, cheW1, htr13, htr8, cheC2, htr1, sop1, sop2, htr2, htr3
Bacterial chemotaxis: htr14, htr6, htr18, cheW2, htr15, cheF2, cheR, cheD, cheC3, cheC1, cheA, cheB, cheY, cheW1, htr13, htr8, cheC2, htr3
Bacterial chemotaxis: htr14, htr18, cheW2, htr15, cheR, cheD, cheC3, cheC1, cheA, cheB, cheY, cheW1, cheC2
Bacterial chemotaxis: htr14, cheR, cheA, cheB, cheY, cheW1
Sensory transduction: hop, htr1, sop1, sop2, htr2
CheY-like superfamily, and Signal transduction histidine kinase-related protein, C-terminal: hrg, VNG_RS04665, hlx1, VNG_RS07895, VNG_RS08490, VNG_RS09145
Mixed, incl. DNA photolyase, and Methylation: VNG_RS06785, VNG_RS06790, phr1, VNG_RS06810, htr7
Archaeal-type flagellum, and Type II/IV secretion system protein: trm9, VNG_RS03220, gspE2, fapJ, gspE3, fapH, arlF, arlCE, fapE, VNG_RS03730, flaB1, flaB2, flaB3, cpcE, cheF1, flaA1a, flaA2, flaA1b, VNG_RS08920, arlG2
Archaeal-type flagellum: fapJ, gspE3, fapH, arlF, arlCE, fapE, flaB1, flaB2, flaB3, flaA1a, flaA2, flaA1b, arlG2
Archaeal-type flagellum, and Type II/IV secretion system protein: fapJ, gspE3, fapH, arlF, arlCE, arlG2
Archaebacterial flagellin: flaB1, flaB2, flaB3, flaA1a, flaA2
Mixed, incl. Chemotaxis methyl-accepting receptor, and HTH domain: VNG_RS00145, VNG_RS13920, VNG_RS01795, VNG_RS01800, nosF2, VNG_RS01810, VNG_RS02430, VNG_0613H, htr16, VNG_RS05605, htr12, htr17
HTH domain, and Chemotaxis methyl-accepting receptor: VNG_RS00145, VNG_RS13920, VNG_RS05605, htr12, htr17
Mixed, incl. TTHA0068-like superfamily, and Amino sugar biosynthetic process: oxlT, VNG_RS05440, htr9, VNG_RS05455, VNG_RS05465, VNG_RS05460, VNG_RS05470
Aminoacyl-tRNA synthetase: metS, proS, gltS, thrS, hisS, ileS, leuS, tyrS, pheS, pheY, valS
phenylalanyl-tRNA aminoacylation, and Anticodon-binding: thrS, hisS, tyrS, pheS, pheY, valS
Mostly uncharacterized, incl. GAF-like domain superfamily, and Copper ion binding: VNG_RS02385, afsQ2, VNG_RS02810, araL, VNG_RS03870, boa4, phoR, VNG_RS04620, VNG_RS04630, nirJ, pqqE, pan1, hcpD, VNG_1459H, VNG_RS05685, cdc48a, blp, bat, brp, brz, bop, bap, VNG_RS05790, VNG_RS14220, VNG_RS05795, boa2, VNG_RS05805, VNG_RS07360, nirD, pchB, VNG_RS08270, blh, ggt, VNG_RS08545, hcpB, VNG_RS08565, VNG_RS08570, cpx, VNG_2202H, yuxL, VNG_RS09435, VNG_RS09440, pepB3, cxp
Mixed, incl. Copper ion binding, and His Kinase A (phosphoacceptor) domain: VNG_RS02385, afsQ2, VNG_RS02810, araL, phoR, VNG_RS04620, VNG_RS04630, nirJ, pqqE, pan1, hcpD, VNG_RS05790, VNG_RS14220, VNG_RS05795, boa2, VNG_RS05805, VNG_RS07360, nirD, pchB, hcpB, VNG_RS08565, VNG_RS08570, cpx, yuxL, VNG_RS09435, VNG_RS09440, pepB3, cxp
Mixed, incl. Copper ion binding, and FMN-binding split barrel: VNG_RS02385, araL, VNG_RS04620, hcpD, VNG_RS05790, VNG_RS14220, VNG_RS05795, boa2, VNG_RS05805, VNG_RS07360, pchB, hcpB, VNG_RS08565, VNG_RS08570, cpx, yuxL, VNG_RS09435, VNG_RS09440, pepB3, cxp
Mixed, incl. Halocyanin, copper-binding domain, and Universal stress protein A family: VNG_RS02385, araL, VNG_RS04620, hcpD, VNG_RS07360, pchB, hcpB, VNG_RS08565, VNG_RS08570, cpx, yuxL, VNG_RS09435, VNG_RS09440, pepB3, cxp
Mixed, incl. Universal stress protein A family, and Copper ion homeostasis: VNG_RS02385, araL, VNG_RS04620, VNG_RS07360, hcpB, VNG_RS08565, VNG_RS08570, cpx, VNG_RS09435, VNG_RS09440
Mixed, incl. Copper ion homeostasis, and Halocyanin, copper-binding domain: araL, hcpB, VNG_RS08565, VNG_RS08570, cpx
Mixed, incl. FMN-binding split barrel, and HTH DNA binding domain: VNG_RS05790, VNG_RS14220, VNG_RS05795, boa2, VNG_RS05805
Coenzyme PQQ synthesis protein E-like, and Siroheme decarboxylase , AsnC-like ligand binding domain: VNG_RS04630, nirJ, pqqE, pan1, nirD
Mixed, incl. Terpene metabolic process, and Activator: VNG_RS03870, boa4, VNG_1459H, VNG_RS05685, cdc48a, blp, bat, brp, brz, bop, bap, blh, ggt
Terpene metabolic process, and Activator: bat, brp, brz, bop, blh, ggt
Mixed, incl. Polyketide cyclase/dehydrase, and CDC48, domain 2: VNG_1459H, VNG_RS05685, cdc48a, blp, bap
Mixed, incl. Cobalamin binding, and Glyoxalase-like domain: mce, mcmA1, VNG_RS01880, VNG_RS01885, mcmA1-2, VNG_RS02645, VNG_RS02650, mcmA2, ygfD, mamA, mamB, mal, maoC1
methylmalonyl-CoA mutase activity, and Glyoxalase-like domain: mce, mcmA1, mcmA1-2, mcmA2, ygfD
tRNA synthetases class I (M), and aminoacyl-tRNA synthetase multienzyme complex: metS, proS, gltS, ileS, leuS
Mostly uncharacterized, incl. NifU-like domain, and ChlI/MoxR, AAA lid domain: VNG_RS00510, hsp4, VNG_RS00530, VNG_0219H, VNG_RS00900, VNG_RS00905, moxR, VNG_RS08685, VNG_RS08690, VNG_RS08710, VNG_2335H, VNG_RS09155, VNG_2673H, VNG_RS10485, VNG_RS10490
Mixed, incl. NifU-like domain, and DNA-binding HTH domain, TetR-type: VNG_2335H, VNG_RS09155, VNG_2673H, VNG_RS10485, VNG_RS10490
Mixed, incl. ChlI/MoxR, AAA lid domain, and Peptidase M48: VNG_RS00510, hsp4, VNG_RS00530, VNG_0219H, VNG_RS00900, VNG_RS00905, moxR
Mixed, incl. UspA, and CBS domain: VNG_RS01205, VNG_RS05885, VNG_RS05890, VNG_RS05900, VNG_RS05970, VNG_RS05975, VNG_RS05980, VNG_RS06430, VNG_RS06445, VNG_RS06450, gul2, VNG_RS09345, VNG_2387H, VNG_RS09875, VNG_RS09880, VNG_RS09885
Mixed, incl. Universal stress protein A family, and HD-associated domain: VNG_RS01205, VNG_RS05970, VNG_RS05975, VNG_RS05980, VNG_RS06430, VNG_RS06445, VNG_RS06450, gul2, VNG_RS09345, VNG_2387H
CBS domain, and Universal stress protein A family: VNG_RS01205, VNG_RS06430, VNG_RS06445, VNG_RS06450, gul2
Mixed, incl. Methyltransferase type 11, and Methyltransferase: VNG_RS04240, trm112, scm, VNG_RS09395, VNG_RS09400
Mixed, incl. Protein of unknown function DUF5816, and RNA-DNA hybrid ribonuclease activity: rnhA, VNG_RS01045, VNG_RS05620, VNG_RS05625, VNG_RS05630
